A KEGG organism pathway
Organism: Aquitalea magnusonii (Prokaryotes > Bacteria > Betaproteobacteria > Aquitalea)
Derived from the reference map by orthology, which does not show that the pathway is active here.

## Reaction sequence 1 (genes listed for only part of it)
1. D-Glyceraldehyde 3-phosphate + Pyruvate <=> 1-Deoxy-D-xylulose 5-phosphate. Pyruvate + D-Glyceraldehyde 3-phosphate <=> 1-Deoxy-D-xylulose 5-phosphate + CO2 (R05636, EC 2.2.1.7). Catalysed by 1-deoxy-D-xylulose-5-phosphate synthase: DLM_2540.
2. 1-Deoxy-D-xylulose 5-phosphate => 2-C-Methyl-D-erythritol 4-phosphate. 2-C-Methyl-D-erythritol 4-phosphate + NADP+ <=> 1-Deoxy-D-xylulose 5-phosphate + NADPH + H+ (R05688, EC 1.1.1.267). Catalysed by 1-deoxy-D-xylulose-5-phosphate reductoisomerase: DLM_1970.
3. 2-C-Methyl-D-erythritol 4-phosphate => 4-(Cytidine 5'-diphospho)-2-C-methyl-D-erythritol. 2-C-Methyl-D-erythritol 4-phosphate + CTP <=> 4-(Cytidine 5'-diphospho)-2-C-methyl-D-erythritol + Diphosphate (R05633, EC 2.7.7.60). Catalysed by 2-C-methyl-D-erythritol 4-phosphate cytidylyltransferase: DLM_0439.
4. 4-(Cytidine 5'-diphospho)-2-C-methyl-D-erythritol => 2-Phospho-4-(cytidine 5'-diphospho)-2-C-methyl-D-erythritol. 4-(Cytidine 5'-diphospho)-2-C-methyl-D-erythritol + ATP <=> 2-Phospho-4-(cytidine 5'-diphospho)-2-C-methyl-D-erythritol + ADP (R05634, EC 2.7.1.148). Catalysed by 4-diphosphocytidyl-2-C-methyl-D-erythritol kinase: DLM_3412.
5. 2-Phospho-4-(cytidine 5'-diphospho)-2-C-methyl-D-erythritol => 2-C-Methyl-D-erythritol 2,4-cyclodiphosphate. 2-Phospho-4-(cytidine 5'-diphospho)-2-C-methyl-D-erythritol <=> 2-C-Methyl-D-erythritol 2,4-cyclodiphosphate + CMP (R05637, EC 4.6.1.12). Catalysed by 2-C-methyl-D-erythritol 2,4-cyclodiphosphate synthase: DLM_0440.
6. 2-C-Methyl-D-erythritol 2,4-cyclodiphosphate => 1-Hydroxy-2-methyl-2-butenyl 4-diphosphate. 2-C-Methyl-D-erythritol 2,4-cyclodiphosphate + 2 Reduced ferredoxin <=> 1-Hydroxy-2-methyl-2-butenyl 4-diphosphate + H2O + 2 Oxidized ferredoxin (R08689, EC 1.17.7.1). Catalysed by (E)-4-hydroxy-3-methylbut-2-enyl-diphosphate synthase: DLM_0569. Alternatively: 1-Hydroxy-2-methyl-2-butenyl 4-diphosphate + H2O + Oxidized flavodoxin <=> 2-C-Methyl-D-erythritol 2,4-cyclodiphosphate + Reduced flavodoxin (R10859, EC 1.17.7.3). Catalysed by (E)-4-hydroxy-3-methylbut-2-enyl-diphosphate synthase: DLM_0569.
7. 1-Hydroxy-2-methyl-2-butenyl 4-diphosphate => Isopentenyl diphosphate. 1-Hydroxy-2-methyl-2-butenyl 4-diphosphate + 2 Reduced ferredoxin + 2 H+ <=> Isopentenyl diphosphate + 2 Oxidized ferredoxin + H2O (R05884, EC 1.17.7.4). Catalysed by 4-hydroxy-3-methylbut-2-en-1-yl diphosphate reductase: DLM_3058.
8. Isopentenyl diphosphate <=> Dimethylallyl diphosphate. Reaction R01123. No gene is listed for this step.

## Reaction sequence 2 (genes listed for only part of it)
1. Dimethylallyl diphosphate + Isopentenyl diphosphate => Geranyl diphosphate. Dimethylallyl diphosphate + Isopentenyl diphosphate <=> Diphosphate + Geranyl diphosphate (R01658, EC 2.5.1.1). Catalysed by farnesyl diphosphate synthase: DLM_2539.
2. Geranyl diphosphate + Isopentenyl diphosphate => trans,trans-Farnesyl diphosphate. Geranyl diphosphate + Isopentenyl diphosphate <=> Diphosphate + trans,trans-Farnesyl diphosphate (R02003, EC 2.5.1.10). Catalysed by farnesyl diphosphate synthase: DLM_2539.
3. trans,trans-Farnesyl diphosphate + Isopentenyl diphosphate => Geranylgeranyl diphosphate. Reaction R02061. No gene is listed for this step.

## Further reactions
  Acetyl-CoA <=> Acetoacetyl-CoA. 2 Acetyl-CoA <=> CoA + Acetoacetyl-CoA (R00238, EC 2.3.1.9). Catalysed by acetyl-CoA C-acetyltransferase: DLM_2474, DLM_1019, DLM_1214, DLM_2546, DLM_0521.
  trans-Anhydromevalonate 5-phosphate => Isopentenyl phosphate. trans-Anhydromevalonate 5-phosphate <=> Isopentenyl phosphate + CO2 (R12895, EC 4.1.1.126). Catalysed by flavin prenyltransferase: DLM_0250.
  1-Hydroxy-2-methyl-2-butenyl 4-diphosphate => Dimethylallyl diphosphate. Dimethylallyl diphosphate + 2 Oxidized ferredoxin + H2O <=> 1-Hydroxy-2-methyl-2-butenyl 4-diphosphate + 2 Reduced ferredoxin + 2 H+ (R08210, EC 1.17.7.4). Catalysed by 4-hydroxy-3-methylbut-2-en-1-yl diphosphate reductase: DLM_3058.
  trans,trans-Farnesyl diphosphate => di-trans,poly-cis-Undecaprenyl diphosphate. trans,trans-Farnesyl diphosphate + 8 Isopentenyl diphosphate <=> di-trans,poly-cis-Undecaprenyl diphosphate + 8 Diphosphate (R06447, EC 2.5.1.31). Catalysed by undecaprenyl diphosphate synthase: DLM_1972.
  trans,trans-Farnesyl diphosphate => all-trans-Octaprenyl diphosphate. trans,trans-Farnesyl diphosphate + 5 Isopentenyl diphosphate <=> all-trans-Octaprenyl diphosphate + 5 Diphosphate (R09248, EC 2.5.1.90). Catalysed by octaprenyl-diphosphate synthase: DLM_3503.
  S-Farnesyl protein => Protein C-terminal S-farnesyl-L-cysteine. S-Farnesyl protein + H2O <=> Protein C-terminal S-farnesyl-L-cysteine + Peptide (R09845, EC 3.4.24.84). Catalysed by STE24 endopeptidase: DLM_1986.

## Compounds on the reference map, across all species
Pyruvate; Acetyl-CoA; D-Glyceraldehyde 3-phosphate; Isopentenyl diphosphate; Dimethylallyl diphosphate; Acetoacetyl-CoA; Geranyl diphosphate; Geranylgeranyl diphosphate; (S)-3-Hydroxy-3-methylglutaryl-CoA; (R)-Mevalonate; trans,trans-Farnesyl diphosphate; (R)-5-Phosphomevalonate; (2E,6E)-Farnesol; (R)-5-Diphosphomevalonate; all-trans-Hexaprenyl diphosphate; cis-1,4-Polyisoprene; 2-trans,6-trans-Farnesal; all-trans-Nonaprenyl diphosphate; all-trans-Octaprenyl diphosphate; all-trans-Heptaprenyl diphosphate; Protein C-terminal S-farnesyl-L-cysteine; di-trans,poly-cis-Undecaprenyl diphosphate; Protein C-terminal S-farnesyl-L-cysteine methyl ester; Phytyl diphosphate; ditrans,polycis-Polyprenyl diphosphate; Polyprenol; 2-C-Methyl-D-erythritol 4-phosphate; 4-(Cytidine 5'-diphospho)-2-C-methyl-D-erythritol; 2-Phospho-4-(cytidine 5'-diphospho)-2-C-methyl-D-erythritol; 1-Deoxy-D-xylulose 5-phosphate; 2-C-Methyl-D-erythritol 2,4-cyclodiphosphate; 1-Hydroxy-2-methyl-2-butenyl 4-diphosphate; Isoprene; 2-cis,6-trans-Farnesyl diphosphate; all-trans-Decaprenyl diphosphate; trans,octacis-Decaprenyl diphosphate; Farnesylcysteine; 2-cis,6-cis-Farnesyl diphosphate; tritrans,heptacis-Undecaprenyl diphosphate; trans,polycis-Polyprenyl diphosphate; S-Farnesyl protein; trans,trans-Farnesyl phosphate; Isopentenyl phosphate; (R)-Mevalonate 3-phosphate; (R)-Mevalonate 3,5-bisphosphate; trans-Anhydromevalonate 5-phosphate

This pathway is Terpenoid backbone biosynthesis - Aquitalea magnusonii.
KEGG pathway amah00900
Class: Metabolism > Metabolism of terpenoids and polyketides

Terpenoids, also known as isoprenoids, are a large class of natural products consisting of isoprene (C5) units. There are two biosynthetic pathways, the mevalonate pathway and the non-mevalonate pathway or the MEP/DOXP pathway, for the terpenoid building blocks: isopentenyl diphosphate (IPP) and dimethylallyl diphosphate (DMAPP). The action of prenyltransferases then generates higher-order building blocks: geranyl diphosphate (GPP), farsenyl diphosphate (FPP), and geranylgeranyl diphosphate (GGPP), which are the precursors of monoterpenoids (C10), sesquiterpenoids (C15), and diterpenoids (C20), respectively. Condensation of these building blocks gives rise to the precursors of sterols (C30) and carotenoids (C40). The MEP/DOXP pathway is absent in higher animals and fungi, but in green plants the MEP/DOXP and mevalonate pathways co-exist in separate cellular compartments. The MEP/DOXP pathway, operating in the plastids, is responsible for the formation of essential oil monoterpenes and linalyl acetate, some sesquiterpenes, diterpenes, and carotenoids and phytol. The mevalonate pathway, operating in the cytosol, gives rise to triterpenes, sterols, and most sesquiterpenes.

## Related pathways
  Glycolysis / Gluconeogenesis; Ubiquinone and other terpenoid-quinone biosynthesis; Cysteine and methionine metabolism; Carotenoid biosynthesis
